# Protein modification > phosphorylation > AGC protein kinase superfamily > protein kinase (MAST)

Organism: Triticum dicoccoides
Source: MapMan bin assignment (PLAZA 5.0)

Genes assigned to this bin (4):
TRIDC4BG007260, LOC119298876, TRIDC5BG003940, TRIDC4AG041780

Identifier: 18.4.6.1
Parent bin: Protein modification > phosphorylation > AGC protein kinase superfamily
